N-acetylmuramate degradation in Alkaliphilus peptidifermentans DSM 18978

Class: Amino-sugar metabolism. Proteins placed by automatic annotation (unreviewed entries).

Member: N-acetylmuramic acid 6-phosphate etherase (EC 4.2.1.126). Genes: murQ (SAMN03080606_03618, A0A1G5KNK7)
  N-acetyl-D-muramate 6-phosphate + H2O = N-acetyl-D-glucosamine 6-phosphate + (R)-lactate [RHEA:26410]
